DNA damage response > homologous recombination repair (HR) > Smc5-Smc6 complex > NSE2-SMC5-SMC6 subcomplex
Manihot esculenta, MapMan bin assignment (MapMan store resource 540)

Identifier: 14.3.4.1
Parent bin: DNA damage response > homologous recombination repair (HR) > Smc5-Smc6 complex
Child terms with annotated genes: DNA damage response > homologous recombination repair (HR) > Smc5-Smc6 complex > NSE2-SMC5-SMC6 subcomplex > component SMC5 (1); DNA damage response > homologous recombination repair (HR) > Smc5-Smc6 complex > NSE2-SMC5-SMC6 subcomplex > component SMC6 (1); DNA damage response > homologous recombination repair (HR) > Smc5-Smc6 complex > NSE2-SMC5-SMC6 subcomplex > SUMO-ligase component HYP2/NSE2 (1)

DNA damage response > homologous recombination repair (HR) > Smc5-Smc6 complex > NSE2-SMC5-SMC6 subcomplex > component SMC5 (1):
LOC110624757

DNA damage response > homologous recombination repair (HR) > Smc5-Smc6 complex > NSE2-SMC5-SMC6 subcomplex > component SMC6 (1):
LOC110616525

DNA damage response > homologous recombination repair (HR) > Smc5-Smc6 complex > NSE2-SMC5-SMC6 subcomplex > SUMO-ligase component HYP2/NSE2 (1):
LOC110610758
